Oxidative phosphorylation in Silvimonas terrae

Class: Energy metabolism. Proteins placed by automatic annotation (unreviewed entries).

Member: cytochrome-c oxidase (EC 7.1.1.9). Genes: HNQ50_001264 (A0A840RE05), HNQ50_002995 (A0A840RI52)
  4 Fe(II)-[cytochrome c] + O2 + 8 H(+)(in) = 4 Fe(III)-[cytochrome c] + 2 H2O + 4 H(+)(out) [RHEA:11436]
Other members. Genes: HNQ50_001261 (A0A840RAU8), HNQ50_001139 (A0A840RBV3)
